Organism: Pectinatus frisingensis MB139, genome GCF_014076555.1 (Negativicutes); 3 of 5 orthologous groups of one pathway present.

- DeoD, Purine-nucleoside phosphorylase (COG0813; EC 2.4.2.1): F8M42_RS00380 (WP_182187467.1, 234 aa)
  (1) a purine D-ribonucleoside + phosphate = a purine nucleobase + alpha-D-ribose 1-phosphate. (2) a purine 2'-deoxy-D-ribonucleoside + phosphate = a purine nucleobase + 2-deoxy-alpha-D-ribose 1-phosphate
- XapA, Purine nucleoside phosphorylase (COG0005; EC 2.4.2.1): F8M42_RS00615 (WP_182187507.1, 277 aa)
  (1) a purine D-ribonucleoside + phosphate = a purine nucleobase + alpha-D-ribose 1-phosphate. (2) a purine 2'-deoxy-D-ribonucleoside + phosphate = a purine nucleobase + 2-deoxy-alpha-D-ribose 1-phosphate
- HptA, Hypoxanthine-guanine phosphoribosyltransferase (COG0634; EC 2.4.2.8): F8M42_RS07715 (WP_182185737.1, 178 aa)
  IMP + diphosphate = hypoxanthine + 5-phospho-alpha-D-ribose 1-diphosphate
Not found in this genome: Apt (COG0503), Hpt1 (COG2236)

Pathway or system: Purine salvage.
